Tetrahydrofolate interconversion in Anaerococcus porci

Class: One-carbon metabolism. Proteins placed by automatic annotation (unreviewed entries).

Member: formate--tetrahydrofolate ligase (EC 6.3.4.3). Genes: fhs (FYJ26_00650, A0A6N7VBZ4)
  (6S)-5,6,7,8-tetrahydrofolate + formate + ATP = (6R)-10-formyltetrahydrofolate + ADP + phosphate [RHEA:20221]
